Pathway: O-Antigen nucleotide sugar biosynthesis - Haliotis cracherodii (black abalone)
KEGG pathway hcra00541
Organism: Haliotis cracherodii (black abalone) (Eukaryotes > Animals > other Protostomes > Mollusks)
Derived from the reference map by orthology, which does not show that the pathway is active here.
Only part of this genome's gene assignments is listed here.
Class: Metabolism > Glycan biosynthesis and metabolism

[GDP-L-Fuc biosynthesis, GDP-Man => GDP-L-Fuc (module M01016, complete in this genome)]
1. GDP-mannose => GDP-4-dehydro-6-deoxy-D-mannose. GDP-mannose <=> GDP-4-dehydro-6-deoxy-D-mannose + H2O (R00888, EC 4.2.1.47). Catalysed by GDPmannose 4,6-dehydratase: 139454536.
2. GDP-4-dehydro-6-deoxy-D-mannose => GDP-L-fucose. GDP-L-fucose + NADP+ <=> GDP-4-dehydro-6-deoxy-D-mannose + NADPH + H+ (R05692, EC 1.1.1.271). Catalysed by GDP-L-fucose synthase: 139474224.

[Further reactions]
- UDP-glucose => UDP-glucuronate. UDP-glucose + H2O + 2 NAD+ <=> UDP-glucuronate + 2 NADH + 2 H+ (R00286, EC 1.1.1.22). Catalysed by UDPglucose 6-dehydrogenase: 139450489.
- D-Mannose 1-phosphate <=> GDP-mannose. GTP + D-Mannose 1-phosphate <=> Diphosphate + GDP-mannose (R00885, EC 2.7.7.13). Catalysed by mannose-1-phosphate guanylyltransferase: 139444912.
- D-Glucose 1-phosphate <=> UDP-glucose. UTP + D-Glucose 1-phosphate <=> Diphosphate + UDP-glucose (R00289, EC 2.7.7.9). Catalysed by UTP--glucose-1-phosphate uridylyltransferase: 139442323.
- N-Acetyl-alpha-D-glucosamine 1-phosphate => UDP-N-acetyl-alpha-D-glucosamine. UTP + N-Acetyl-alpha-D-glucosamine 1-phosphate <=> Diphosphate + UDP-N-acetyl-alpha-D-glucosamine (R00416, EC 2.7.7.23). Catalysed by UDP-N-acetylglucosamine/UDP-N-acetylgalactosamine diphosphorylase: 139462574.

[Modules complete in this genome]
- GDP-L-Fuc biosynthesis, GDP-Man => GDP-L-Fuc (M01016)
